A KEGG organism pathway
Organism: Aestuarium zhoushanense (Prokaryotes > Bacteria > Alphaproteobacteria > Aestuarium)
Derived from the reference map by orthology, which does not show that the pathway is active here.

Reaction sequence 1:
Step 1: Propanoyl-CoA => (S)-Methylmalonyl-CoA. ATP + Propanoyl-CoA + HCO3- <=> ADP + Orthophosphate + (S)-Methylmalonyl-CoA (R01859, EC 6.4.1.3). Catalysed by propionyl-CoA carboxylase alpha subunit: B9057_04970; propionyl-CoA carboxylase beta subunit: B9057_04945.
Step 2: (S)-Methylmalonyl-CoA <=> (R)-Methylmalonyl-CoA. (R)-Methylmalonyl-CoA <=> (S)-Methylmalonyl-CoA (R02765, EC 5.1.99.1). Catalysed by methylmalonyl-CoA/ethylmalonyl-CoA epimerase: B9057_01535.
Step 3: (R)-Methylmalonyl-CoA <=> Succinyl-CoA (R00833, EC 5.4.99.2). Catalysed by methylmalonyl-CoA mutase: B9057_04985.

Further reactions:
  Propenoyl-CoA <=> 3-Hydroxypropionyl-CoA. 3-Hydroxypropionyl-CoA <=> Propenoyl-CoA + H2O (R03045, EC 4.2.1.17). Catalysed by 3-hydroxyacyl-CoA dehydrogenase / enoyl-CoA hydratase / 3-hydroxybutyryl-CoA epimerase: B9057_09450.
  3-Oxopropanoate => Acetyl-CoA. 3-Oxopropanoate + CoA + NAD+ <=> Acetyl-CoA + CO2 + NADH + H+ (R00705, EC 1.2.1.18, 1.2.1.27). Catalysed by malonate-semialdehyde dehydrogenase (acetylating) / methylmalonate-semialdehyde dehydrogenase: B9057_08440.
  3-Oxopropanoate => Acetyl-CoA. 3-Oxopropanoate + CoA + NADP+ <=> Acetyl-CoA + CO2 + NADPH + H+ (R00706, EC 1.2.1.18). Catalysed by malonate-semialdehyde dehydrogenase (acetylating) / methylmalonate-semialdehyde dehydrogenase: B9057_08440.
  (Z)-But-2-ene-1,2,3-tricarboxylate <=> (2S,3R)-3-Hydroxybutane-1,2,3-tricarboxylate. (2S,3R)-3-Hydroxybutane-1,2,3-tricarboxylate <=> (Z)-But-2-ene-1,2,3-tricarboxylate + H2O (R04425, EC 4.2.1.99). Catalysed by aconitate hydratase 2 / 2-methylisocitrate dehydratase: B9057_07520.
  Propanoyl-CoA <=> Propionyladenylate. Propionyladenylate + CoA <=> AMP + Propanoyl-CoA (R00926, EC 6.2.1.1, 6.2.1.17). Catalysed by acetyl-CoA synthetase: B9057_15295; propionyl-CoA synthetase: prpE (B9057_09515).
  Propionyladenylate <=> Propanoate. ATP + Propanoate <=> Diphosphate + Propionyladenylate (R01354, EC 6.2.1.1, 6.2.1.17). Catalysed by acetyl-CoA synthetase: B9057_15295; propionyl-CoA synthetase: prpE.
  Propanoyl phosphate <=> Propanoyl-CoA. Propanoyl-CoA + Orthophosphate <=> Propanoyl phosphate + CoA (R00921, EC 2.3.1.8). Catalysed by phosphate acetyltransferase: B9057_12040, B9057_14595, B9057_06100.
  Enzyme N6-(dihydrolipoyl)lysine => Enzyme N6-(lipoyl)lysine. Enzyme N6-(dihydrolipoyl)lysine + NAD+ <=> Enzyme N6-(lipoyl)lysine + NADH + H+ (R07618, EC 1.8.1.4). Catalysed by dihydrolipoyl dehydrogenase: B9057_02130, B9057_08475.
  Propanoate <=> Propanoyl phosphate. ATP + Propanoate <=> ADP + Propanoyl phosphate (R01353, EC 2.7.2.1). Catalysed by acetate kinase: B9057_14590, B9057_11840, B9057_06095.
  Propenoyl-CoA => Propanoyl-CoA. Propanoyl-CoA + NADP+ <=> Propenoyl-CoA + NADPH + H+ (R00919, EC 1.3.1.-). Catalysed by acrylyl-CoA reductase (NADPH): B9057_06375, B9057_16555.
  beta-Alanine <=> 3-Oxopropanoate. beta-Alanine + 2-Oxoglutarate <=> 3-Oxopropanoate + L-Glutamate (R00908, EC 2.6.1.19). Catalysed by 4-aminobutyrate aminotransferase: B9057_15685.
  Acetyl-CoA => Malonyl-CoA. ATP + Acetyl-CoA + HCO3- <=> ADP + Orthophosphate + Malonyl-CoA (R00742, EC 6.4.1.2). Catalysed by acetyl-CoA carboxylase, biotin carboxylase subunit: B9057_10150, B9057_15650; acetyl-CoA carboxylase carboxyl transferase subunit alpha: B9057_11525; acetyl-CoA carboxylase carboxyl transferase subunit beta: B9057_12560; acetyl-CoA carboxylase biotin carboxyl carrier protein: B9057_10145, B9057_15645.
  (S)-Methylmalonate semialdehyde => Propanoyl-CoA. (S)-Methylmalonate semialdehyde + CoA + NAD+ <=> Propanoyl-CoA + CO2 + NADH + H+ (R00935, EC 1.2.1.27). Catalysed by malonate-semialdehyde dehydrogenase (acetylating) / methylmalonate-semialdehyde dehydrogenase: B9057_08440.
  Succinate <=> Succinyl-CoA. ATP + Succinate + CoA <=> ADP + Orthophosphate + Succinyl-CoA (R00405, EC 6.2.1.5). Catalysed by succinyl-CoA synthetase alpha subunit: B9057_02155; succinyl-CoA synthetase beta subunit: B9057_02160.

Name of this pathway: Propanoate metabolism - Aestuarium zhoushanense
KEGG pathway rbz00640
Class: Metabolism > Carbohydrate metabolism

Modules complete in this genome:
  Propanoyl-CoA metabolism, propanoyl-CoA => succinyl-CoA (M00741)
